MapMan bin: Chromatin organisation > DNA methylation > RNA-independent DNA methylation > DNA methyltransferase (MET)
Species: Medicago truncatula
Database: MapMan bin assignment (PLAZA 5.0)
Identifier: 12.5.2.2
Parent bin: Chromatin organisation > DNA methylation > RNA-independent DNA methylation

Genes assigned to this bin (2):
- Medtr2g046020
- Medtr6g065580
